One subsystem of EMBL GEMs Brevibacillus thermoruber 423, a genome-scale metabolic model of Brevibacillus thermoruber 423: 3 reactions and 2 genes.
The model file names no subsystems; reactions are grouped by the subsystem or pathway that their identifiers have in BiGG, VMH, KEGG or MetaCyc, so a group may be only a fragment of its pathway.

reaction | equation | compartment | EC | gene rule | PMID
Dihydropyrimidinase (5,6-dihydrouracil) | 5,6-dihydrouracil + H2O => H+ + N-Carbamoyl-beta-alanine | cytosol | 3.5.2.2 | - | -
B-ureidopropionase | 2 H+ + H2O + N-Carbamoyl-beta-alanine => Beta-Alanine + CO2 + Ammonium | cytosol | 3.5.1.6 | WP_029099695.1 | -
Dihydrouracil dehydrogenase (NADP) | 5,6-dihydrouracil + Nicotinamide adenine dinucleotide phosphate <=> H+ + Nicotinamide adenine dinucleotide phosphate - reduced + Uracil | cytosol | 1.3.1.2 | WP_029099116.1 | -

Genes: WP_029099116.1, WP_029099695.1

Subsystem: Pyrimidine catabolism